A KEGG organism pathway
Organism: Stegodyphus dumicola (Eukaryotes > Animals > other Arthropods > Chelicerates)
Projected from a reference pathway through KEGG orthologs, so not all of it need apply to this organism.

[Reactions]
- beta-Carotene => Retinal. beta-Carotene + Oxygen <=> 2 Retinal (R00032, EC 1.13.11.63). Catalysed by beta-carotene 15,15'-dioxygenase: 118193732.
- Retinal => Retinoate. Retinal + NAD+ + H2O <=> Retinoate + NADH + H+ (R02123, EC 1.2.1.36). Catalysed by retinal dehydrogenase: LOC118190454 (118190454).
- Retinoate => all-trans-18-Hydroxyretinoic acid. Retinoate + [Reduced NADPH---hemoprotein reductase] + Oxygen <=> all-trans-18-Hydroxyretinoic acid + [Oxidized NADPH---hemoprotein reductase] + H2O (R08390, EC 1.14.14.1). Catalysed by cytochrome P450 family 2 subfamily B: 118179726, 118184819; cytochrome P450 family 3 subfamily A: 118189134, 118184000, 118199031.
- Retinoate => all-trans-5,6-Epoxyretinoic acid. Retinoate + NADPH + H+ + Oxygen <=> all-trans-5,6-Epoxyretinoic acid + NADP+ + H2O (R08391, EC 1.14.14.1). Catalysed by cytochrome P450 family 2 subfamily B: 118179726, 118184819; cytochrome P450 family 3 subfamily A: 118189134, 118184000, 118199031.
- Retinoate => all-trans-4-Hydroxyretinoic acid. Retinoate + [Reduced NADPH---hemoprotein reductase] + Oxygen <=> all-trans-4-Hydroxyretinoic acid + [Oxidized NADPH---hemoprotein reductase] + H2O (R08392, EC 1.14.14.1). Catalysed by cytochrome P450 family 2 subfamily B: 118179726, 118184819; cytochrome P450 family 3 subfamily A: 118189134, 118184000, 118199031.
- 11-cis-Retinol => 11-cis-Retinyl palmitate. Palmitoyl-CoA + 11-cis-Retinol <=> CoA + 11-cis-Retinyl palmitate (R08381, EC 2.3.1.76). Catalysed by diacylglycerol O-acyltransferase 1: mdy (118196832).
- 9-cis-Retinal => 9-cis-Retinoic acid. 9-cis-Retinal + NAD+ + H2O <=> 9-cis-Retinoic acid + NADH + H+ (R08385, EC 1.2.1.36). Catalysed by retinal dehydrogenase: LOC118190454.
- 9-cis-Retinol <=> 9-cis-Retinal. 9-cis-Retinol + NADP+ <=> 9-cis-Retinal + NADPH + H+ (R08383, EC 1.1.1.-). Catalysed by dehydrogenase/reductase SDR family member 4: Dhrs4 (118179402); retinol dehydrogenase 12: 118189491, 118190864, 118184902.
- Retinol <=> Retinal. Retinol + NAD+ <=> Retinal + NADH + H+ (R02124, EC 1.1.1.1, 1.1.1.105). Catalysed by S-(hydroxymethyl)glutathione dehydrogenase / alcohol dehydrogenase: 118201706, Fdh (118204108), 118199952; all-trans-retinol dehydrogenase (NAD+): 118188956, 118180419, 118191893, 118186327, 118198813.
- Retinol => Retinyl ester. Acyl-CoA + Retinol <=> CoA + Retinyl ester (R02366, EC 2.3.1.76). Catalysed by diacylglycerol O-acyltransferase 1: mdy.
- Retinol <=> Retinyl palmitate. Palmitoyl-CoA + Retinol <=> CoA + Retinyl palmitate (R02367, EC 2.3.1.76). Catalysed by diacylglycerol O-acyltransferase 1: mdy.
- Retinol <=> Retinal. Retinol + NADP+ <=> Retinal + NADPH + H+ (R08379, EC 1.1.1.300). Catalysed by dehydrogenase/reductase SDR family member 4: Dhrs4; retinol dehydrogenase 12: 118189491, 118190864, 118184902.

This pathway is Retinol metabolism - Stegodyphus dumicola.
KEGG pathway sdm00830
Class: Metabolism > Metabolism of cofactors and vitamins
